L-proline biosynthesis III

Organism: Mimulus guttatus
Source: MguttatusCyc enzyme list, placed on PMN pathways by enzyme name (computationally predicted pathway/genome database)

Identifier: PWY-3341
Pathway class: L-proline Biosynthesis
Evidence in the reference record: experimental
References: PMID 8022935, 1384052, 9576796, 8103048, 15032841, 12602867, 14742440

Summary (from the reference record of this pathway):
In addition to be a major constituent of proteins, proline also acts as an osmotic protectant in bacteria, plants and animals that are under osmotic stress. In Arabidopsis, proline can account for up to 20% of the free amino acid pool after salt stress[PMID 8022935]. There are two alternative routes in proline biosynthesis in higher plants: the ornithine and the glutamate pathways. It is also known that, as in plants, both ornithine and glutamate are precursors of proline biosynthesis in microorganisms and mammals. The plant glutamate pathway differs from that in bacteria and human. In bacteria and human, the conversion of glutamate to glutamate-5-semialdehyde (GSA) is catalyzed by two enzymes via two consecutive reactions, whereas, in higher plants the conversion is catalyzed by a bi-functional enzyme in a single reaction[PMID 1384052]. Many research activities have been devoted to understand the relative contributions of the two alternative pathways to the increased proline accumulations under stress. Measurement of free proline content and gene expression and enzyme activity levels from salt-stress treated plants[PMID 9576796] showed that in young Arabidopsis plants, both the ornithine and the glutamate pathways contribute to the increase of proline level during osmotic stress, whereas, in adult plants, only the glutamate pathway plays an important role in proline accumulation. The decreased ornithine aminotransferase (OAT) and increased pyrroline-5-carboxylate synthetase (P5CS) transcripts level in salt-stressed month bean plants suggested that the glutamate pathway is the major contributor in proline accumulation upon osmotic stress[PMID 8103048]. The same study also found that the glutamate pathway is upregulated under nitrogen limitation, whereas, the ornithine pathway is prominent under high nitrogen input. Studies of transcripts level of P5CS and OAT and their correlations with the free proline content in Medicago, however, suggested that both the ornithine and the glutamate pathways contribute to the osmotic stress-induced proline accumulation[PMID 15032841]. Abscisic acid (ABA) and salt stress stimulate proline biosynthesis in plants[PMID 12602867]. On the other hand, phospholipase D (PLD) was shown a negative regulator of proline biosynthesis in Arabidopsis thaliana[PMID 14742440]. The first reaction catalyzed by P5CS is the rate-limiting step. P5CS is primarily regulated at the transcriptional level[PMID 9351242].

Reaction steps:
1. L-glutamate + ATP => γ-L-glutamyl 5-phosphate + ADP (EC 2.7.2.11; GLUTKIN-RXN)
   enzyme: glutamate 5-kinase, encoded by Migut.L01967, Migut.F00741, Migut.F01286
2. γ-L-glutamyl 5-phosphate + NADPH + H+ => L-glutamate 5-semialdehyde + phosphate + NADP+ (EC 1.2.1.41; GLUTSEMIALDEHYDROG-RXN)
   enzyme: glutamate-5-semialdehyde dehydrogenase, encoded by Migut.L01967, Migut.F00741, Migut.F01286
3. L-ornithine + 2-oxoglutarate => L-glutamate + L-glutamate 5-semialdehyde (EC 2.6.1.13; ORNITHINE-GLU-AMINOTRANSFERASE-RXN)
   enzyme: ornithine aminotransferase, encoded by Migut.M00893
4. L-glutamate 5-semialdehyde <=> H+ + H2O + (S)-1-pyrroline-5-carboxylate (SPONTPRO-RXN; spontaneous)
   follows step 2
5. (S)-1-pyrroline-5-carboxylate + NAD(P)H + 2 H+ => L-proline + NAD(P)+ (EC 1.5.1.2; PYRROLINECARBREDUCT-RXN)
   enzyme: pyrroline-5-carboxylate reductase, encoded by Migut.K00123

Genes (5): Migut.L01967, Migut.F00741, Migut.F01286, Migut.M00893, Migut.K00123
